Organism: Paracoccus aminophilus JCM 7686. Proteins placed by automatic annotation (unreviewed entries).

Sub-pathway: glutaryl-CoA from L-lysine
Step 6 of 6: dihydrolipoyllysine-residue succinyltransferase (EC 2.3.1.61). Genes: JCM7686_2583 (S5YWR8)
  N(6)-[(R)-dihydrolipoyl]-L-lysyl-[protein] + succinyl-CoA = N(6)-[(R)-S(8)-succinyldihydrolipoyl]-L-lysyl-[protein] + CoA [RHEA:15213]

Pathway: L-lysine degradation via saccharopine pathway (amino-acid degradation) in Paracoccus aminophilus JCM 7686.
